Organism: Methanothrix thermoacetophila PT. Proteins placed by automatic annotation (unreviewed entries).

Sub-pathway: AMP from IMP
Step 2 of 2: adenylosuccinate lyase (EC 4.3.2.2). Genes: Mthe_1218 (A0B8H3)
  (2S)-2-[5-amino-1-(5-phospho-beta-D-ribosyl)imidazole-4-carboxamido]succinate = 5-amino-1-(5-phospho-beta-D-ribosyl)imidazole-4-carboxamide + fumarate [RHEA:23920]
  N(6)-(1,2-dicarboxyethyl)-AMP = fumarate + AMP [RHEA:16853]

Pathway: AMP biosynthesis via de novo pathway (purine metabolism) in Methanothrix thermoacetophila PT.
